# Glycerolipid metabolism - Roseinatronobacter bogoriensis subsp. barguzinensis
KEGG pathway rbg00561
Organism: Roseinatronobacter bogoriensis subsp. barguzinensis (Prokaryotes > Bacteria > Alphaproteobacteria > Roseinatronobacter)
Derived from the reference map by orthology, which does not show that the pathway is active here.
Class: Metabolism > Lipid metabolism

[Reactions]
- sn-Glycerol 3-phosphate => 1-Acyl-sn-glycerol 3-phosphate. sn-Glycerol 3-phosphate + Acyl-CoA <=> 1-Acyl-sn-glycerol 3-phosphate + CoA (R00851, EC 2.3.1.15). Catalysed by glycerol-3-phosphate O-acyltransferase: BG454_11880.
- 1-Acyl-sn-glycerol 3-phosphate => Phosphatidate. Phosphatidate + CoA <=> 1-Acyl-sn-glycerol 3-phosphate + Acyl-CoA (R02241, EC 2.3.1.51). Catalysed by 1-acyl-sn-glycerol-3-phosphate acyltransferase: BG454_03230.
- Glycerol => sn-Glycerol 3-phosphate. ATP + Glycerol <=> ADP + sn-Glycerol 3-phosphate (R00847, EC 2.7.1.30). Catalysed by glycerol kinase: glpK (BG454_07410).
- Acyl phosphate + sn-Glycerol 3-phosphate => 1-Acyl-sn-glycerol 3-phosphate. Acyl phosphate + sn-Glycerol 3-phosphate <=> 1-Acyl-sn-glycerol 3-phosphate + Orthophosphate (R12241, EC 2.3.1.275). Catalysed by acyl phosphate:glycerol-3-phosphate acyltransferase: plsY (BG454_14390).
- D-Glyceraldehyde <=> D-Glycerate. D-Glyceraldehyde + NAD+ + H2O <=> D-Glycerate + NADH + H+ (R01752, EC 1.2.1.3). Catalysed by aldehyde dehydrogenase (NAD+): BG454_03895, BG454_09750, BG454_18380, BG454_07550.
- D-Glycerate => 2-Phospho-D-glycerate. D-Glycerate + ATP <=> 2-Phospho-D-glycerate + ADP (R08572, EC 2.7.1.165). Catalysed by glycerate 2-kinase: BG454_10915.
- Acyl-[acyl-carrier protein] => Acyl phosphate. Acyl-[acyl-carrier protein] + Orthophosphate <=> Acyl phosphate + Acyl-carrier protein (R12240, EC 2.3.1.274). Catalysed by phosphate acyltransferase: BG454_12685.
